A KEGG organism pathway
Organism: Gallibacterium anatis (Prokaryotes > Bacteria > other Gammaproteobacteria > Gallibacterium)
Derived from the reference map by orthology, which does not show that the pathway is active here.

Reaction sequence 1
1) L-Serine => O-Acetyl-L-serine. L-Serine + Acetyl-CoA <=> O-Acetyl-L-serine + CoA (R00586, EC 2.3.1.30). Catalysed by serine O-acetyltransferase: UMN179_00994.
2) O-Acetyl-L-serine + Hydrogen sulfide => L-Cysteine. O-Acetyl-L-serine + Hydrogen sulfide <=> L-Cysteine + Acetate (R00897, EC 2.5.1.47). Catalysed by cysteine synthase: UMN179_00519.

Further reactions
* 3'-Phosphoadenylyl sulfate => Adenylyl sulfate. 3'-Phosphoadenylyl sulfate + H2O <=> Adenylyl sulfate + Orthophosphate (R00508, EC 3.1.3.7). Catalysed by 3'(2'), 5'-bisphosphate nucleotidase: UMN179_01652.
* O-Succinyl-L-homoserine + Hydrogen sulfide => Succinate + L-Homocysteine. O-Succinyl-L-homoserine + Hydrogen sulfide <=> L-Homocysteine + Succinate (R01288, EC 2.5.1.48). Catalysed by cystathionine gamma-synthase: UMN179_00504.
* Dimethyl sulfoxide => Dimethyl sulfide. Dimethyl sulfide + Menaquinone + H2O <=> Dimethyl sulfoxide + Menaquinol (R09501, EC 1.8.5.3). Catalysed by anaerobic dimethyl sulfoxide reductase subunit A: UMN179_01193; anaerobic dimethyl sulfoxide reductase subunit B: UMN179_01192; anaerobic dimethyl sulfoxide reductase subunit C: UMN179_01191.
* Thiosulfate => Sulfite. Thiosulfate + Cyanide ion <=> Sulfite + Thiocyanate (R01931, EC 2.8.1.1). Catalysed by thiosulfate sulfurtransferase: UMN179_01006.
* Tetrathionate => Thiosulfate. Tetrathionate + 2 e- <=> 2 Thiosulfate (R10150). Catalysed by tetrathionate reductase subunit A: UMN179_01266; tetrathionate reductase subunit B: UMN179_01264; tetrathionate reductase subunit C: UMN179_01265.
* L-Homoserine => O-Succinyl-L-homoserine. Succinyl-CoA + L-Homoserine <=> CoA + O-Succinyl-L-homoserine (R01777, EC 2.3.1.46). Catalysed by homoserine O-acetyltransferase/O-succinyltransferase: UMN179_00076.

Name of this pathway: Sulfur metabolism - Gallibacterium anatis
KEGG pathway gan00920
Class: Metabolism > Energy metabolism

Sulfur is an essential element for life and the metabolism of organic sulfur compounds plays an important role in the global sulfur cycle. Sulfur occurs in various oxidation states ranging from +6 in sulfate to -2 in sulfide (H2S). Sulfate reduction can occur in both an energy consuming assimilatory pathway and an energy producing dissimilatory pathway. The assimilatory pathway, which is found in a wide range of organisms, produces reduced sulfur compounds for the biosynthesis of S-containing amino acids and does not lead to direct excretion of sulfide. In the dissimilatory pathway, which is restricted to obligatory anaerobic bacterial and archaeal lineages, sulfate (or sulfur) is the terminal electron acceptor of the respiratory chain producing large quantities of inorganic sulfide. Both pathways start from the activation of sulfate by reaction with ATP to form adenylyl sulfate (APS). In the assimilatory pathway APS is converted to 3'-phosphoadenylyl sulfate (PAPS) and then reduced to sulfite, and sulfite is further reduced to sulfide by the assimilatory sulfite reductase. In the dissimilatory pathway APS is directly reduced to sulfite, and sulfite is further reduced to sulfide by the dissimilatory sulfite reductase. The capacity for oxidation of sulfur is quite widespread among bacteria and archaea, comprising phototrophs and chemolithoautotrophs. The SOX (sulfur-oxidation) system is a well-known sulfur oxidation pathway and is found in both photosynthetic and non-photosynthetic sulfur-oxidizing bacteria. Green sulfur bacteria and purple sulfur bacteria carry out anoxygenic photosynthesis with reduced sulfur compounds such as sulfide and elemental sulfur, as well as thiosulfate (in some species with the SOX system), as the electron donor for photoautotrophic growth. In some chemolithoautotrophic sulfur oxidizers (such as Thiobacillus denitrificans), it has been suggested that dissimilatory sulfur reduction enzymes operate in the reverse direction, forming a sulfur oxidation pathway from sulfite to APS and then to sulfate.

Modules complete in this genome
* Cysteine biosynthesis, serine => cysteine (M00021)
